Protein sumoylation in Monodelphis domestica

Class: Protein modification. Proteins placed by automatic annotation (unreviewed entries).

Other members. Genes: PIAS4 (F6SSV5), PIAS1 (F7B6F8), ENSMODG00000003324.4 (F7DDM9), ENSMODG00000011934.4 (F7DEP1), ENSMODG00000018747.3 (F7EF50), LOC100029233 (F7F0T7), NSMCE2 (K7E4G4)
